EMBL GEMs Myroides injenensis M09 0166: Lipopolysaccharide Biosynthesis / Recycling
Organism: Myroides injenensis M09 0166
11 reactions and 11 genes.
The model file names no subsystems; reactions are grouped by the subsystem or pathway that their identifiers have in BiGG, VMH, KEGG or MetaCyc, so a group may be only a fragment of its pathway.

- D-Arabinose 5-phosphate + H2O + Phosphoenolpyruvate -> 3-Deoxy-D-manno-octulosonate 8-phosphate + Phosphate in the cytosol. 3-deoxy -D-manno-octulosonic -acid 8-phosphate synthase (EC 2.5.1.55), encoded by WP_010252503.1.
- H2O + 3-Deoxy-D-manno-octulosonate 8-phosphate -> 3-Deoxy-D-manno-2-octulosonate + Phosphate in the cytosol. 3-deoxy-manno-octulosonate-8-phosphatase (EC 3.1.3.45), encoded by WP_010253594.1.
- CTP + 3-Deoxy-D-manno-2-octulosonate -> CMP-3-deoxy-D-manno-octulosonate + Diphosphate in the cytosol. 3-deoxy-manno-octulosonate cytidylyltransferase (EC 2.7.7.38), encoded by WP_010255414.1.
- CMP-3-deoxy-D-manno-octulosonate + 2,3,2'3'-Tetrakis(beta-hydroxymyristoyl)-D-glucosaminyl-1,6-beta-D-glucosamine 1,4'-bisphosphate -> CMP + H+ + KDO-lipid IV(A) in the cytosol. 3-deoxy-D-manno-octulosonic acid transferase (EC 2.4.99.12), encoded by WP_010255095.1.
- CMP-3-deoxy-D-manno-octulosonate + KDO-lipid IV(A) -> CMP + H+ + KDO(2)-lipid IV(A) in the cytosol. 3-deoxy-D-manno-octulosonic acid transferase (EC 2.4.99.13), encoded by WP_010255095.1.
- (R)-3-Hydroxytetradecanoyl-[acyl-carrier protein] + UDP-N-acetyl-D-glucosamine <-> Acyl carrier protein + UDP-3-O-(3-hydroxytetradecanoyl)-N-acetylglucosamine in the cytosol. UDP-N-acetylglucosamine acyltransferase (EC 2.3.1.129), encoded by WP_010253763.1 or (WP_002988156.1 and WP_010253763.1).
- H2O + UDP-3-O-(3-hydroxytetradecanoyl)-N-acetylglucosamine -> Acetate + UDP-3-O-(3-hydroxytetradecanoyl)-D-glucosamine in the cytosol. UDP-3-O-acetylglucosamine deacetylase (EC 3.5.1.108), encoded by WP_010253767.1.
- (R)-3-Hydroxytetradecanoyl-[acyl-carrier protein] + UDP-3-O-(3-hydroxytetradecanoyl)-D-glucosamine -> Acyl carrier protein + H+ + UDP-2,3-bis(3-hydroxytetradecanoyl)glucosamine in the cytosol. UDP-3-O-(3-hydroxymyristoyl)glucosamine acyltransferase (EC 2.3.1.191), encoded by WP_010253759.1 or WP_010253769.1.
- 2,3-Bis(3-hydroxytetradecanoyl)-beta-D-glucosaminyl 1-phosphate + UDP-2,3-bis(3-hydroxytetradecanoyl)glucosamine -> H+ + Lipid A Disaccharide + UDP in the cytosol. Lipid A disaccaride synthase (EC 2.4.1.182), encoded by WP_010255621.1.
- ATP + Lipid A Disaccharide -> ADP + H+ + 2,3,2'3'-Tetrakis(beta-hydroxymyristoyl)-D-glucosaminyl-1,6-beta-D-glucosamine 1,4'-bisphosphate in the cytosol. Tetraacyldisaccharide 4'kinase (EC 2.7.1.130), encoded by WP_010250659.1.
- H2O + UDP-2,3-bis(3-hydroxytetradecanoyl)glucosamine -> 2 H+ + 2,3-Bis(3-hydroxytetradecanoyl)-beta-D-glucosaminyl 1-phosphate + UMP in the cytosol. UDP-sugar hydrolase (EC 3.6.1.54), no gene assigned.